Tetrahydrofolate biosynthesis in Exophiala mesophila

Class: Cofactor biosynthesis. Proteins placed by automatic annotation (unreviewed entries).

Sub-pathway: 4-aminobenzoate from chorismate
Step 1 of 2: aminodeoxychorismate synthase (EC 2.6.1.85). Genes: PV10_06167 (A0A0D1XTY7)
  chorismate + L-glutamine = 4-amino-4-deoxychorismate + L-glutamate [RHEA:11672]

Sub-pathway: 7,8-dihydrofolate from 2-amino-4-hydroxy-6-hydroxymethyl-7,8-dihydropteridine diphosphate and 4-aminobenzoate
Step 1 of 2: dihydropteroate synthase (EC 2.5.1.15); 2-amino-4-hydroxy-6-hydroxymethyldihydropteridine diphosphokinase (EC 2.7.6.3); dihydroneopterin aldolase (EC 4.1.2.25). Genes: PV10_07036 (A0A0D1XNG0)
  (7,8-dihydropterin-6-yl)methyl diphosphate + 4-aminobenzoate = 7,8-dihydropteroate + diphosphate [RHEA:19949]
  6-hydroxymethyl-7,8-dihydropterin + ATP = (7,8-dihydropterin-6-yl)methyl diphosphate + AMP + H(+) [RHEA:11412]
  7,8-dihydroneopterin = 6-hydroxymethyl-7,8-dihydropterin + glycolaldehyde [RHEA:10540]

Not placed at a step:
Other members. Genes: PV10_02809 (A0A0D1ZKI1)
